Transport in Treponema saccharophilum DSM 2985
Subsystem of EMBL GEMs Treponema saccharophilum DSM 2985, a genome-scale metabolic model of Treponema saccharophilum DSM 2985. It holds 61 reactions and 68 genes.
The model file names no subsystems; reactions are grouped by the subsystem or pathway that their identifiers have in BiGG, VMH, KEGG or MetaCyc, so a group may be only a fragment of its pathway.

1. 2 Phosphoglycolate transport inout via proton symport
   H+ [extracellular space] + 2-Phosphoglycolate [extracellular space] <=> 2-Phosphoglycolate [cytosol] + H+ [cytosol]

2. 3  AMP transport inout via proton symport
   3'-AMP [extracellular space] + H+ [extracellular space] <=> H+ [cytosol] + 3'-AMP [cytosol]

3. 3  CMP transport in via proton symport
   3'-cmp [extracellular space] + H+ [extracellular space] <=> H+ [cytosol] + 3'-cmp [cytosol]

4. Guanosine 3  phsophate transport inout via proton symport
   3'-GMP [extracellular space] + H+ [extracellular space] <=> H+ [cytosol] + 3'-GMP [cytosol]

5. 3  UMP transport in via proton symport
   3'-UMP [extracellular space] + H+ [extracellular space] <=> H+ [cytosol] + 3'-UMP [cytosol]

6. L arabinitol transport via passive diffusion
   L Arabinitol [extracellular space] <=> L Arabinitol [cytosol]

7. N acetyl D mannosamine proton symport
   N-Acetyl-D-mannosamine [extracellular space] + H+ [extracellular space] => N-Acetyl-D-mannosamine [cytosol] + H+ [cytosol]

8. L-alanine transport via ABC system
   ATP [cytosol] + H2O [cytosol] + L-Alanine [extracellular space] => ADP [cytosol] + L-Alanine [cytosol] + H+ [cytosol] + Phosphate [cytosol]
   Genes: WP_002702048.1 and WP_002702050.1 and WP_002702053.1 and WP_002702055.1 and WP_002702056.1

9. L-arabinose transport via proton symport
   L-Arabinose [extracellular space] + H+ [extracellular space] <=> L-Arabinose [cytosol] + H+ [cytosol]
   Genes: WP_081478473.1

10. Calcium efflux  via ABC system, EC 3.6.3, 3.6.3.8
   ATP [cytosol] + Calcium [cytosol] + H2O [cytosol] => ADP [cytosol] + H+ [cytosol] + Phosphate [cytosol] + Calcium [extracellular space]
   Genes: WP_002706591.1

11. Cadmium transport out via ABC system, EC 3.6.3.46
   ATP [cytosol] + Cadmium [cytosol] + H2O [cytosol] => ADP [cytosol] + H+ [cytosol] + Phosphate [cytosol] + Cadmium [extracellular space]
   Genes: WP_002702916.1 or WP_002706724.1

12. Citrate transport in via Ni complex
   Citrate [extracellular space] + H+ [extracellular space] + Nickel [extracellular space] => Citrate [cytosol] + H+ [cytosol] + Nickel [cytosol]

13. Copper export via ATPase, EC 3.6.3.4
   ATP [cytosol] + Cu2+ [cytosol] + H2O [cytosol] => ADP [cytosol] + H+ [cytosol] + Phosphate [cytosol] + Cu2+ [extracellular space]
   Genes: WP_002705857.1

14. D-alanine transport via proton symport
   D-Alanine [extracellular space] + H+ [extracellular space] <=> D-Alanine [cytosol] + H+ [cytosol]
   Genes: WP_002703255.1 or WP_040843366.1

15. Dodecanoate transport via proton symport
   Dodecanoate (n-C12:0) [periplasm] + H+ [periplasm] => Dodecanoate (n-C12:0) [cytosol] + H+ [cytosol]

16. Dipeptide transport via ABC system  cgly
   ATP [cytosol] + H2O [cytosol] + Cys-Gly [extracellular space] => ADP [cytosol] + Cys-Gly [cytosol] + H+ [cytosol] + Phosphate [cytosol]
   Genes: WP_002702687.1 and WP_002702691.1 and WP_002702694.1 and WP_002702696.1

17. D-serine transport via proton symport
   H+ [extracellular space] + D-Serine [extracellular space] <=> H+ [cytosol] + D-Serine [cytosol]
   Genes: WP_002703255.1

18. Iron (II) transport via ABC system
   ATP [cytosol] + H2O [cytosol] + Fe2+ [extracellular space] => ADP [cytosol] + Fe2+ [cytosol] + H+ [cytosol] + Phosphate [cytosol]
   Genes: WP_002706070.1 or (WP_002706070.1 and WP_002706071.1)

19. Iron (III) transport via ABC system, EC 3.6.3.30
   ATP [cytosol] + H2O [cytosol] + Fe3+ [extracellular space] => ADP [cytosol] + Fe3+ [cytosol] + H+ [cytosol] + Phosphate [cytosol]
   Genes: (WP_002704468.1 and WP_002704470.1 and WP_002704471.1) or (WP_002704468.1 and WP_002704471.1 and WP_050985061.1)

20. Iron  III  dicitrate transport via ABC system
   ATP [cytosol] + H2O [cytosol] + 2 Citrate [extracellular space] + Fe3+ [extracellular space] => ADP [cytosol] + 2 Citrate [cytosol] + Fe3+ [cytosol] + H+ [cytosol] + Phosphate [cytosol]
   Genes: WP_002704384.1 and WP_002704388.1 and WP_050985061.1

21. Formate transport in via proton symport
   Formate [extracellular space] + H+ [extracellular space] => Formate [cytosol] + H+ [cytosol]
   Genes: WP_002704494.1

22. D-fructose transport via PEP:Pyr PTS
   Phosphoenolpyruvate [cytosol] + D-Fructose [extracellular space] => D-Fructose 1-phosphate [cytosol] + Pyruvate [cytosol]
   Genes: WP_002702368.1 or (WP_002702204.1 and WP_002702368.1 and WP_002702374.1)

23. D-galactose transport via ABC system, EC 3.6.3.17
   ATP [cytosol] + H2O [cytosol] + D-Galactose [extracellular space] => ADP [cytosol] + D-Galactose [cytosol] + H+ [cytosol] + Phosphate [cytosol]
   Genes: WP_002703191.1 and WP_002703193.1 and WP_040842271.1

24. Galactitol transport via PEP:Pyr PTS
   Phosphoenolpyruvate [cytosol] + Galactitol [extracellular space] => Galactitol 1-phosphate [cytosol] + Pyruvate [cytosol]

25. L-glutamine transport via ABC system, EC 3.6.3.21
   ATP [cytosol] + H2O [cytosol] + L-Glutamine [extracellular space] => ADP [cytosol] + L-Glutamine [cytosol] + H+ [cytosol] + Phosphate [cytosol]
   Genes: WP_002705110.1 and WP_002705112.1 and WP_002705207.1

26. L-glutamate transport via ABC system, EC 3.6.3.21
   ATP [cytosol] + H2O [cytosol] + L-Glutamate [extracellular space] => ADP [cytosol] + L-Glutamate [cytosol] + H+ [cytosol] + Phosphate [cytosol]
   Genes: WP_002706133.1 and WP_002706134.1

27. Glucan transport via ATP transporter
   ATP [cytosol] + H2O [cytosol] + Beta-1,3/1,4-glucan (Barley, n=6, Glc beta1->3,4 Glc) [extracellular space] => ADP [cytosol] + H+ [cytosol] + Phosphate [cytosol] + Beta-1,3/1,4-glucan (Barley, n=6, Glc beta1->3,4 Glc) [cytosol]

28. Glucan transport via ATP transporter
   ATP [cytosol] + H2O [cytosol] + Beta-1,3/1,4-glucan (Barley, n=4, Glc beta1->3,4 Glc) [extracellular space] => ADP [cytosol] + H+ [cytosol] + Phosphate [cytosol] + Beta-1,3/1,4-glucan (Barley, n=4, Glc beta1->3,4 Glc) [cytosol]

29. Glycine betaine transport via proton symport, reversible
   Glycine betaine [extracellular space] + H+ [extracellular space] <=> Glycine betaine [cytosol] + H+ [cytosol]

30. Sn-Glycerol 3-phosphate transport via ABC system, EC 3.6.3.20
   ATP [cytosol] + H2O [cytosol] + Glycerol 3-phosphate [extracellular space] => ADP [cytosol] + Glycerol 3-phosphate [cytosol] + H+ [cytosol] + Phosphate [cytosol]
   Genes: WP_002703258.1 and WP_002703259.1 and WP_002704214.1 and WP_004266573.1

31. Hexadecanoate transport via proton symport
   H+ [periplasm] + Hexadecanoate (n-C16:0) [periplasm] => H+ [cytosol] + Hexadecanoate (n-C16:0) [cytosol]

32. L-isoleucine transport via ABC system
   ATP [cytosol] + H2O [cytosol] + L-Isoleucine [extracellular space] => ADP [cytosol] + H+ [cytosol] + L-Isoleucine [cytosol] + Phosphate [cytosol]
   Genes: WP_002702048.1 and WP_002702050.1 and WP_002702053.1 and WP_002702055.1 and WP_002702056.1

33. L-leucine transport via ABC system
   ATP [cytosol] + H2O [cytosol] + L-Leucine [extracellular space] => ADP [cytosol] + H+ [cytosol] + L-Leucine [cytosol] + Phosphate [cytosol]
   Genes: WP_002702048.1 and WP_002702050.1 and WP_002702053.1 and WP_002702055.1 and WP_002702056.1

34. Laminoribiose transport via ABC-transporter
   ATP [cytosol] + H2O [cytosol] + Laminaribiose [extracellular space] => ADP [cytosol] + H+ [cytosol] + Phosphate [cytosol] + Laminaribiose [cytosol]

35. Malate HNa lactate antiporter
   L-Lactate [cytosol] + Sodium [cytosol] + 2 H+ [extracellular space] + L-Malate [extracellular space] => 2 H+ [cytosol] + L-Malate [cytosol] + L-Lactate [extracellular space] + Sodium [extracellular space]
   Genes: WP_002704497.1

36. Maltose transport via ABC system, EC 3.6.3.19
   ATP [cytosol] + H2O [cytosol] + Maltose [extracellular space] => ADP [cytosol] + H+ [cytosol] + Maltose [cytosol] + Phosphate [cytosol]
   Genes: (WP_002702261.1 and WP_002706595.1 and WP_081478455.1) or (WP_002703257.1 and WP_002703258.1 and WP_002704947.1) or (WP_002703258.1 and WP_002703259.1 and WP_002704214.1 and WP_004266573.1)

37. Maltotriose transport via ABC system, EC 3.6.3
   ATP [cytosol] + H2O [cytosol] + Maltotriose [extracellular space] => ADP [cytosol] + H+ [cytosol] + Maltotriose [cytosol] + Phosphate [cytosol]

38. Mannotetraose transport via ABC transporter
   ATP [cytosol] + H2O [cytosol] + Mannotetraose [extracellular space] => ADP [cytosol] + H+ [cytosol] + Phosphate [cytosol] + Mannotetraose [cytosol]

39. L-methionine transport via ABC system
   ATP [cytosol] + H2O [cytosol] + L-Methionine [extracellular space] => ADP [cytosol] + H+ [cytosol] + L-Methionine [cytosol] + Phosphate [cytosol]
   Genes: (WP_002702253.1 and WP_002702255.1 and WP_002702257.1) or (WP_002705108.1 and WP_002705110.1 and WP_002705112.1 and WP_081478546.1)

40. L methionine S oxide transport via ABC system
   ATP [cytosol] + H2O [cytosol] + L Methionine S oxide [extracellular space] => ADP [cytosol] + H+ [cytosol] + Phosphate [cytosol] + L Methionine S oxide [cytosol]
   Genes: WP_002705108.1 and WP_002705110.1 and WP_002705112.1 and WP_081478546.1

41. Magnesium transport via ABC system, EC 3.6.3.2
   ATP [cytosol] + H2O [cytosol] + Magnesium [extracellular space] => ADP [cytosol] + H+ [cytosol] + Magnesium [cytosol] + Phosphate [cytosol]
   Genes: WP_002702782.1

42. Manganese transport via ABC system, EC 3.6.3.35
   ATP [cytosol] + H2O [cytosol] + Mn2+ [extracellular space] => ADP [cytosol] + H+ [cytosol] + Mn2+ [cytosol] + Phosphate [cytosol]
   Genes: WP_002702681.1

43. O-antigen unit (O5) translocase
   H+ [periplasm] + Undecaprenyl diphosphate galactose-rhamnose-mannose-abequose-acetyl [cytosol] => H+ [cytosol] + Undecaprenyl diphosphate galactose-rhamnose-mannose-abequose-acetyl [periplasm]

44. O-antigen unit (O5) translocase
   Undecaprenyl diphosphate galactose-rhamnose-mannose-abequose-acetyl [periplasm] => Undecaprenyl diphosphate galactose-rhamnose-mannose-abequose-acetyl [extracellular space]

45. Octadecanoate transport via proton symport
   H+ [periplasm] + Octadecanoate (n-C18:0) [periplasm] => H+ [cytosol] + Octadecanoate (n-C18:0) [cytosol]

46. Octadecenoate transport via proton symport
   H+ [periplasm] + Octadecenoate (n-C18:1) [periplasm] => H+ [cytosol] + Octadecenoate (n-C18:1) [cytosol]

47. Pdima translocase
   Phthiocerol dimycocerosate A (Mtb) [cytosol] => Phthiocerol dimycocerosate A (Mtb) [extracellular space]

48. Phosphate transport via ABC system, EC 3.6.3.27
   ATP [cytosol] + H2O [cytosol] + Phosphate [extracellular space] => ADP [cytosol] + H+ [cytosol] + 2 Phosphate [cytosol]
   Genes: WP_002703220.1 or (WP_002701820.1 and WP_002703220.1 and WP_002703221.1 and WP_002703222.1)

49. Phosphate transport in/out via three Na+ symporter
   3 Sodium [extracellular space] + Phosphate [extracellular space] => 3 Sodium [cytosol] + Phosphate [cytosol]
   Genes: WP_002702908.1

50. Raffinose transport in via proton symport
   H+ [extracellular space] + Raffinose [extracellular space] => H+ [cytosol] + Raffinose [cytosol]

51. D-ribose transport via ABC system, EC 3.6.3.17
   ATP [cytosol] + H2O [cytosol] + D-Ribose [extracellular space] => ADP [cytosol] + H+ [cytosol] + Phosphate [cytosol] + D-Ribose [cytosol]
   Genes: WP_002704116.1 and WP_002704118.1 and WP_002704120.1 and WP_002704130.1

52. Sulfate transport in via proton symport
   H+ [extracellular space] + Sulfate [extracellular space] => H+ [cytosol] + Sulfate [cytosol]
   Genes: WP_002705431.1

53. Sulfur diffusion
   Sulfur [extracellular space] <=> Sulfur [cytosol]
   Genes: none (spontaneous)

54. Thymine transport inout via proton symport
   H+ [extracellular space] + Thymine [extracellular space] <=> H+ [cytosol] + Thymine [cytosol]

55. Tetradecanoate transport via proton symport
   H+ [periplasm] + Tetradecanoate (n-C14:0) [periplasm] => H+ [cytosol] + Tetradecanoate (n-C14:0) [cytosol]

56. L-valine transport via ABC system
   ATP [cytosol] + H2O [cytosol] + L-Valine [extracellular space] => ADP [cytosol] + H+ [cytosol] + Phosphate [cytosol] + L-Valine [cytosol]
   Genes: WP_002702048.1 and WP_002702050.1 and WP_002702053.1 and WP_002702055.1 and WP_002702056.1

57. Xylotriose ABC transport
   ATP [cytosol] + H2O [cytosol] + Xylotriose [extracellular space] => ADP [cytosol] + H+ [cytosol] + Phosphate [cytosol] + Xylotriose [cytosol]

58. D-xylose transport via ABC system
   ATP [cytosol] + H2O [cytosol] + D-Xylose [extracellular space] => ADP [cytosol] + H+ [cytosol] + Phosphate [cytosol] + D-Xylose [cytosol]
   Genes: WP_002701952.1 and WP_002701953.1 and WP_002701957.1 and WP_002702689.1 and WP_002703368.1

59. Oligo-xylan ABC transport
   ATP [cytosol] + H2O [cytosol] + Xylan (4 backbone units, 1 glcur side chain) [extracellular space] => ADP [cytosol] + H+ [cytosol] + Phosphate [cytosol] + Xylan (4 backbone units, 1 glcur side chain) [cytosol]
   Genes: WP_002701952.1 and WP_002701953.1 and WP_002701957.1 and WP_002702689.1 and WP_002703368.1

60. Xylobiose ABC transport
   ATP [cytosol] + H2O [cytosol] + Xylobiose [extracellular space] => ADP [cytosol] + H+ [cytosol] + Phosphate [cytosol] + Xylobiose [cytosol]

61. Zinc transport via ABC system, EC 3.6.3.5
   ATP [cytosol] + H2O [cytosol] + Zinc [extracellular space] => ADP [cytosol] + H+ [cytosol] + Phosphate [cytosol] + Zinc [cytosol]
   Genes: WP_002702681.1